Isoprenoid biosynthesis in Sulfurimicrobium lacus skT11

Genome GCF_011764585.1 (Betaproteobacteria); 8 of 18 orthologous groups present.

- GpsA, Glycerol-3-phosphate dehydrogenase (COG0240; EC 1.1.1.94): SKTS_RS01395 (WP_173059264.1, 331 aa)
- Dxr, 1-deoxy-D-xylulose 5-phosphate reductoisomerase (COG0743; EC 1.1.1.267): SKTS_RS05560 (WP_173061506.1, 412 aa)
- IspA, Geranylgeranyl pyrophosphate synthase (COG0142; EC 2.5.1.10): SKTS_RS03805 (WP_173060569.1, 322 aa), SKTS_RS06585 (WP_244617501.1, 289 aa)
- IspD, 2-C-methyl-D-erythritol 4-phosphate cytidylyltransferase (COG1211; EC 2.7.7.60): SKTS_RS04020 (WP_173060687.1, 231 aa)
- IspE, 4-diphosphocytidyl-2-C-methyl-D-erythritol 2-phosphate synthase (COG1947; EC 2.7.1.148): SKTS_RS17390 (WP_173068083.1, 282 aa)
- IspF, 2-C-methyl-D-erythritol 2,4-cyclodiphosphate synthase (COG0245; EC 4.6.1.12): SKTS_RS04025 (WP_173060690.1, 157 aa)
- IspG, 4-hydroxy-3-methylbut-2-enyl diphosphate synthase IspG/GcpE (COG0821; EC 1.17.7.1;EC 1.17.7.3): SKTS_RS13610 (WP_173066038.1, 371 aa)
- IspH, 4-Hydroxy-3-methylbut-2-enyl diphosphate reductase IspH (COG0761; EC 1.17.7.4): SKTS_RS03620 (WP_173060460.1, 308 aa)
Not found in this genome: GlpA (COG0578), DAK1 (COG2376), GldA (COG0371), PksG (COG3425), HMG1 (COG1257), ERG12 (COG1577), ERG8 (COG3890), MVD1 (COG3407), Idi (COG1443), LldD (COG1304)
